5-phospho-alpha-D-ribose 1-diphosphate biosynthesis in Anaerostipes rhamnosivorans

Class: Metabolic intermediate biosynthesis. Proteins placed by automatic annotation (unreviewed entries).

Member: phosphopentomutase (EC 5.4.2.7). Genes: deoB (AR1Y2_1617, A0A4P8IE41)
  alpha-D-ribose 1-phosphate = D-ribose 5-phosphate [RHEA:18793]
  2-deoxy-alpha-D-ribose 1-phosphate = 2-deoxy-D-ribose 5-phosphate [RHEA:27658]
